MapMan bin: Solute transport > carrier-mediated transport > IT superfamily > proton:sodium cation antiporter (NHD)
Species: Oryza sativa ssp. indica
Database: MapMan bin assignment (PLAZA 5.0)
Identifier: 24.2.7.3
Parent bin: Solute transport > carrier-mediated transport > IT superfamily

Genes assigned to this bin (1):
- OsR498G0916670900.01
